Lipid IV(A) biosynthesis in Desulfacinum infernum DSM 9756

Class: Glycolipid biosynthesis. Proteins placed by automatic annotation (unreviewed entries).

Sub-pathway: lipid IV(A) from (3R)-3-hydroxytetradecanoyl-[acyl-carrier-protein] and UDP-N-acetyl-alpha-D-glucosamine
Step 1 of 6: acyl-[acyl-carrier-protein]--UDP-N-acetylglucosamine O-acyltransferase (EC 2.3.1.129). Genes: lpxA (SAMN02745206_00015, A0A1M4S8I4)
  a (3R)-hydroxyacyl-[ACP] + UDP-N-acetyl-alpha-D-glucosamine = a UDP-3-O-[(3R)-3-hydroxyacyl]-N-acetyl-alpha-D-glucosamine + holo-[ACP] [RHEA:67812]
Step 2 of 6: UDP-3-O-acyl-N-acetylglucosamine deacetylase (EC 3.5.1.108). Genes: lpxC (SAMN02745206_00349, A0A1M4TQI7)
  a UDP-3-O-[(3R)-3-hydroxyacyl]-N-acetyl-alpha-D-glucosamine + H2O = a UDP-3-O-[(3R)-3-hydroxyacyl]-alpha-D-glucosamine + acetate [RHEA:67816]
Step 6 of 6: tetraacyldisaccharide 4'-kinase (EC 2.7.1.130). Genes: lpxK (SAMN02745206_03506, A0A1M5I3X2)
  a lipid A disaccharide + ATP = a lipid IVA + ADP + H(+) [RHEA:67840]
